Base excision repair - Sediminibacterium planctonicum
KEGG pathway sedt03410
Organism: Sediminibacterium planctonicum (Prokaryotes > Bacteria > Bacteroidota > Sediminibacterium)
The steps and any description are KEGG's general ones. This genome's genes are matched to them by orthology.
Class: Genetic Information Processing > Replication and repair

Base excision repair (BER) is the predominant DNA damage repair pathway for the processing of small base lesions, derived from oxidation and alkylation damages. BER is normally defined as DNA repair initiated by lesion-specific DNA glycosylases and completed by either of the two sub-pathways: short-patch BER where only one nucleotide is replaced and long-patch BER where 2-13 nucleotides are replaced. Each sub-pathway of BER relies on the formation of protein complexes that assemble at the site of the DNA lesion and facilitate repair in a coordinated fashion. This process of complex formation appears to provide an increase in specificity and efficiency to the BER pathway, thereby facilitating the maintenance of genome integrity by preventing the accumulation of highly toxic repair intermediates.

Genes:
- nth (TEGAF0_15670): endonuclease III [K10773; EC 3.2.2.-, 4.2.99.18]
- ung2 (TEGAF0_05860): uracil-DNA glycosylase 2 [K03648; EC 3.2.2.27]
- TEGAF0_22500: A/G-specific adenine glycosylase [K03575; EC 3.2.2.31]
- TEGAF0_17460: exodeoxyribonuclease [K01142; EC 3.1.11.2]
- polA (TEGAF0_20300): DNA polymerase I [K02335; EC 2.7.7.7]
- recJ (TEGAF0_11960): single-stranded-DNA-specific exonuclease RecJ [K07462; EC 3.1.-.-]
- ligA (TEGAF0_22300): DNA ligase [K01972; EC 6.5.1.2]
